AGORA2 Bacteroides propionicifaciens DSM 19291 JCM 14649: Cholesterol metabolism
Organism: Bacteroides propionicifaciens DSM 19291 JCM 14649
4 reactions and 3 genes.

1. Dimethylallyltranstransferase, EC 2.5.1.1
   Dimethylallyl diphosphate + Isopentenyl diphosphate → Geranyl diphosphate + Diphosphate  (cytosol)
   Genes: unknown genes and JCM14649_RS02915 and unknown gene

2. Geranyltranstransferase, EC 2.5.1.10
   Geranyl diphosphate + Isopentenyl diphosphate → Farnesyl diphosphate + Diphosphate  (cytosol)
   Genes: unknown genes and JCM14649_RS02915 and unknown gene

3. Farnesyltranstransferase, EC 2.5.1.29
   Farnesyl diphosphate + Isopentenyl diphosphate → 2-trans,6-trans,10-trans-geranylgeranyl diphosphate(3-) + Diphosphate  (cytosol)
   Genes: JCM14649_RS02915

4. Farnesyltranstransferase (Trans, Trans, Cis-Geranylgeranyl Diphosphate-Generating), EC 2.5.1.-
   Farnesyl diphosphate + Isopentenyl diphosphate → Diphosphate + trans,trans,cis-Geranylgeranyl diphosphate  (cytosol)
   Genes: JCM14649_RS10275 or JCM14649_RS01025